Organism: Pseudorhodobacter antarcticus. Proteins placed by automatic annotation (unreviewed entries).

Sub-pathway: 2-oxobutanoate from L-threonine
Step 1 of 1: threonine ammonia-lyase (EC 4.3.1.19). Genes: ilvA (SAMN05216227_100432, A0A1H8C415)
  L-threonine = 2-oxobutanoate + NH4(+) [RHEA:22108]

Sub-pathway: 2-oxobutanoate from pyruvate
Step 1 of 3: (R)-citramalate synthase (EC 2.3.3.21). Genes: SAMN05216227_10039 (A0A1H8BG83)
  pyruvate + acetyl-CoA + H2O = (3R)-citramalate + CoA + H(+) [RHEA:19045]

Sub-pathway: L-isoleucine from 2-oxobutanoate
Step 1 of 4: acetolactate synthase (EC 2.2.1.6). Genes: SAMN05216227_100772 (A0A1H8DNM7), SAMN05216227_100773 (A0A1H8DPQ1)
  2 pyruvate + H(+) = (2S)-2-acetolactate + CO2 [RHEA:25249]
Step 2 of 4: ketol-acid reductoisomerase (NADP(+)) (EC 1.1.1.86); ketol-acid reductoisomerase [NAD(P)(+)] (EC 1.1.1.383). Genes: ilvC (SAMN05216227_100249, A0A1H8AXU6)
  (2R)-2,3-dihydroxy-3-methylbutanoate + NADP(+) = (2S)-2-acetolactate + NADPH + H(+) [RHEA:22068]
  (2R,3R)-2,3-dihydroxy-3-methylpentanoate + NADP(+) = (S)-2-ethyl-2-hydroxy-3-oxobutanoate + NADPH + H(+) [RHEA:13493]
Step 3 of 4: dihydroxy-acid dehydratase (EC 4.2.1.9). Genes: ilvD (SAMN05216227_1001147, A0A1H8AHU7)
  (2R,3R)-2,3-dihydroxy-3-methylpentanoate = (S)-3-methyl-2-oxopentanoate + H2O [RHEA:27694]
  (2R)-2,3-dihydroxy-3-methylbutanoate = 3-methyl-2-oxobutanoate + H2O [RHEA:24809]
Step 4 of 4: branched-chain-amino-acid transaminase (EC 2.6.1.42). Genes: ilvE (SAMN05216227_100810, A0A1H8DZY0)
  L-isoleucine + 2-oxoglutarate = (S)-3-methyl-2-oxopentanoate + L-glutamate [RHEA:24801]
  L-valine + 2-oxoglutarate = 3-methyl-2-oxobutanoate + L-glutamate [RHEA:24813]
  L-leucine + 2-oxoglutarate = 4-methyl-2-oxopentanoate + L-glutamate [RHEA:18321]

Pathway: L-isoleucine biosynthesis (amino-acid biosynthesis) in Pseudorhodobacter antarcticus.
